A KEGG organism pathway
Organism: Chryseobacterium shandongense (Prokaryotes > Bacteria > Bacteroidota > Chryseobacterium)
The steps and any description are KEGG's general ones. This genome's genes are matched to them by orthology.

Reaction sequence 1 (genes listed for only part of it)
1) Geranylgeranyl diphosphate => Prephytoene diphosphate. 2 Geranylgeranyl diphosphate <=> Diphosphate + Prephytoene diphosphate (R02065, EC 2.5.1.32). Catalysed by 15-cis-phytoene synthase: EG350_11370.
2) Prephytoene diphosphate => 15-cis-Phytoene. Prephytoene diphosphate <=> Diphosphate + 15-cis-Phytoene (R04218, EC 2.5.1.32). Catalysed by 15-cis-phytoene synthase: EG350_11370.
3) 15-cis-Phytoene => 15,9'-dicis-Phytofluene. Reaction R09653. No gene is listed for this step.
4) 15,9'-dicis-Phytofluene => 9,15,9'-tricis-zeta-Carotene. Reaction R09654. No gene is listed for this step.
5) 9,15,9'-tricis-zeta-Carotene => 9,9'-dicis-zeta-Carotene. Reaction R09655. No gene is listed for this step.
6) 9,9'-dicis-zeta-Carotene => 7,9,9'-tricis-Neurosporene. Reaction R09656. No gene is listed for this step.
7) 7,9,9'-tricis-Neurosporene => 7,9,7',9'-tetracis-Lycopene. Reaction R09658. No gene is listed for this step.
8) 7,9,7',9'-tetracis-Lycopene => Lycopene. Reaction R07512. No gene is listed for this step.
9) From the product of step 2: 15-cis-Phytoene => all-trans-Phytofluene. 15-cis-Phytoene + Acceptor <=> all-trans-Phytofluene + Reduced acceptor (R09692, EC 1.3.99.28, 1.3.99.29, 1.3.99.31). Catalysed by phytoene desaturase: crtI (EG350_11375).
10) all-trans-Phytofluene => all-trans-zeta-Carotene. all-trans-Phytofluene + Acceptor <=> all-trans-zeta-Carotene + Reduced acceptor (R04787, EC 1.3.99.28, 1.3.99.29, 1.3.99.31). Catalysed by phytoene desaturase: crtI.
11) all-trans-zeta-Carotene => all-trans-Neurosporene. all-trans-zeta-Carotene + Reduced acceptor + Oxygen <=> all-trans-Neurosporene + 2 H2O + Acceptor (R04798, EC 1.3.99.26, 1.3.99.28, 1.3.99.31). Catalysed by phytoene desaturase: crtI.
12) all-trans-Neurosporene => Lycopene. all-trans-Neurosporene + Reduced acceptor + Oxygen <=> Lycopene + Acceptor + 2 H2O (R04800, EC 1.3.99.26, 1.3.99.31). Catalysed by phytoene desaturase: crtI.

Reaction sequence 2 (genes listed for only part of it)
1) Lycopene => gamma-Carotene. Reaction R05341. No gene is listed for this step.
2) gamma-Carotene => beta-Carotene. Reaction R03824. No gene is listed for this step.
3) beta-Carotene => beta-Cryptoxanthin. beta-Carotene + 2 Reduced ferredoxin + H+ + Oxygen <=> beta-Cryptoxanthin + 2 Oxidized ferredoxin + H2O (R07558, EC 1.14.15.24). Catalysed by beta-carotene 3-hydroxylase: EG350_11365.
4) beta-Cryptoxanthin => Zeaxanthin. beta-Cryptoxanthin + 2 Reduced ferredoxin + H+ + Oxygen <=> Zeaxanthin + 2 Oxidized ferredoxin + H2O (R07559, EC 1.14.15.24). Catalysed by beta-carotene 3-hydroxylase: EG350_11365.

Further reactions
  alpha-Carotene => Zeinoxanthin. alpha-Carotene + 2 Reduced ferredoxin + H+ + Oxygen <=> Zeinoxanthin + 2 Oxidized ferredoxin + H2O (R07530, EC 1.14.15.24). Catalysed by beta-carotene 3-hydroxylase: EG350_11365.
  Canthaxanthin => Phoenicoxanthin. Canthaxanthin + 2 Reduced ferredoxin + H+ + Oxygen <=> Phoenicoxanthin + 2 Oxidized ferredoxin + H2O (R07568, EC 1.14.15.24). Catalysed by beta-carotene 3-hydroxylase: EG350_11365.
  Phoenicoxanthin => Astaxanthin. Phoenicoxanthin + 2 Reduced ferredoxin + H+ + Oxygen <=> Astaxanthin + 2 Oxidized ferredoxin + H2O (R07572, EC 1.14.15.24). Catalysed by beta-carotene 3-hydroxylase: EG350_11365.
  Prephytoene diphosphate => 15-cis-Phytoene. Prephytoene diphosphate <=> all-trans-Phytoene + Diphosphate (R07270, EC 2.5.1.32). Catalysed by 15-cis-phytoene synthase: EG350_11370.
  alpha-Cryptoxanthin => Lutein. alpha-Cryptoxanthin + 2 Reduced ferredoxin + H+ + Oxygen <=> Lutein + 2 Oxidized ferredoxin + H2O (R07851, EC 1.14.15.24). Catalysed by beta-carotene 3-hydroxylase: EG350_11365.
  Echinenone => 3'-Hydroxyechinenone. Echinenone + 2 Reduced ferredoxin + H+ + Oxygen <=> 3'-Hydroxyechinenone + 2 Oxidized ferredoxin + H2O (R07561, EC 1.14.15.24). Catalysed by beta-carotene 3-hydroxylase: EG350_11365.
  3'-Hydroxyechinenone => Adonixanthin. 3'-Hydroxyechinenone + 2 Reduced ferredoxin + H+ + Oxygen <=> Adonixanthin + 2 Oxidized ferredoxin + H2O (R07569, EC 1.14.15.24). Catalysed by beta-carotene 3-hydroxylase: EG350_11365.
  Echinenone => 3-Hydroxyechinenone. Echinenone + 2 Reduced ferredoxin + H+ + Oxygen <=> 3-Hydroxyechinenone + 2 Oxidized ferredoxin + H2O (R07562, EC 1.14.15.24). Catalysed by beta-carotene 3-hydroxylase: EG350_11365.
  3-Hydroxyechinenone => Adonixanthin. 3-Hydroxyechinenone + 2 Reduced ferredoxin + H+ + Oxygen <=> Adonixanthin + 2 Oxidized ferredoxin + H2O (R07570, EC 1.14.15.24). Catalysed by beta-carotene 3-hydroxylase: EG350_11365.

Name of this pathway: Carotenoid biosynthesis - Chryseobacterium shandongense
KEGG pathway csha00906
Class: Metabolism > Metabolism of terpenoids and polyketides

Modules complete in this genome
  Lycopene biosynthesis, geranylgeranyl-PP => lycopene (M00097)
